# Pyruvate metabolism - Candidatus Azobacteroides pseudotrichonymphae
KEGG pathway aps00620
Organism: Candidatus Azobacteroides pseudotrichonymphae (Prokaryotes > Bacteria > Bacteroidota > Azobacteroides)
The steps and any description are KEGG's general ones. This genome's genes are matched to them by orthology.
Class: Metabolism > Carbohydrate metabolism

[Phosphate acetyltransferase-acetate kinase pathway, acetyl-CoA => acetate (module M00579, complete in this genome)]
Step 1: Acetyl-CoA <=> Acetyl phosphate. Acetyl-CoA + Orthophosphate <=> CoA + Acetyl phosphate (R00230, EC 2.3.1.8). Catalysed by phosphate acetyltransferase: CFPG_108.
Step 2: Acetyl phosphate <=> Acetate. ATP + Acetate <=> ADP + Acetyl phosphate (R00315, EC 2.7.2.1). Catalysed by acetate kinase: CFPG_158.

[CAM (Crassulacean acid metabolism), light (module M00169, complete in this genome)]
Step 1: (S)-Malate <=> Pyruvate + CO2. (S)-Malate + NADP+ <=> Pyruvate + CO2 + NADPH + H+ (R00216, EC 1.1.1.40). Catalysed by malate dehydrogenase (oxaloacetate-decarboxylating)(NADP+): CFPG_496.
Step 2: Pyruvate <=> Phosphoenolpyruvate. ATP + Pyruvate + Orthophosphate <=> AMP + Phosphoenolpyruvate + Diphosphate (R00206, EC 2.7.9.1). Catalysed by pyruvate, orthophosphate dikinase: CFPG_339.

[Further reactions]
Pyruvate <=> Acetyl-CoA. 2 Reduced ferredoxin + Acetyl-CoA + CO2 + 2 H+ <=> 2 Oxidized ferredoxin + Pyruvate + CoA (R01196, EC 1.2.7.1, 1.2.7.11). Catalysed by 2-oxoglutarate/2-oxoacid ferredoxin oxidoreductase subunit alpha: CFPG_198, CFPG_263; 2-oxoglutarate/2-oxoacid ferredoxin oxidoreductase subunit beta: CFPG_197, CFPG_264; pyruvate-ferredoxin/flavodoxin oxidoreductase: CFPG_448.
Pyruvate <=> Acetyl-CoA. Pyruvate + CoA + Oxidized flavodoxin <=> Acetyl-CoA + CO2 + Reduced flavodoxin (R10866, EC 1.2.8.1). Catalysed by pyruvate-ferredoxin/flavodoxin oxidoreductase: CFPG_448.
Oxaloacetate <=> (S)-Malate. (S)-Malate + NAD+ <=> Oxaloacetate + NADH + H+ (R00342, EC 1.1.1.37). Catalysed by malate dehydrogenase: CFPG_305.
Acetyl-CoA => (R)-2-Hydroxybutane-1,2,4-tricarboxylate. Acetyl-CoA + H2O + 2-Oxoglutarate <=> (R)-2-Hydroxybutane-1,2,4-tricarboxylate + CoA (R00271, EC 2.3.3.14). Catalysed by homocitrate synthase NifV: CFPG_473.
Acetyl-CoA => alpha-Isopropylmalate. alpha-Isopropylmalate + CoA <=> Acetyl-CoA + 3-Methyl-2-oxobutanoic acid + H2O (R01213, EC 2.3.3.13). Catalysed by 2-isopropylmalate synthase: CFPG_589.
Oxaloacetate <=> Phosphoenolpyruvate. ATP + Oxaloacetate <=> ADP + Phosphoenolpyruvate + CO2 (R00341, EC 4.1.1.49). Catalysed by phosphoenolpyruvate carboxykinase (ATP): CFPG_593.
Oxaloacetate => Pyruvate. Oxaloacetate + 2 Sodium cation <=> Pyruvate + CO2 + 2 Sodium cation (R12212, EC 7.2.4.2). Catalysed by carboxybiotin decarboxylase: CFPG_533.
(S)-Malate <=> Fumarate. (S)-Malate <=> Fumarate + H2O (R01082, EC 4.2.1.2). Catalysed by fumarate hydratase, class I: CFPG_468.
(R)-S-Lactoylglutathione => (R)-Lactate. (R)-S-Lactoylglutathione + H2O <=> Glutathione + (R)-Lactate (R01736, EC 3.1.2.6). Catalysed by hydroxyacylglutathione hydrolase: CFPG_360.

[Compounds on the reference map, across all species]
Pyruvate; Acetyl-CoA; Acetate; Oxaloacetate; Succinate; Formate; Thiamin diphosphate; Phosphoenolpyruvate; Malonyl-CoA; Acetaldehyde; Fumarate; (S)-Malate; (S)-Lactate; Acetyl phosphate; (R)-Lactate; Acetoacetyl-CoA; (S)-Lactaldehyde; Ethanol; Methylglyoxal; (R)-Lactaldehyde; (R)-2-Hydroxybutane-1,2,4-tricarboxylate; (R)-2-Ethylmalate; alpha-Isopropylmalate; Acetylenedicarboxylate; (R)-S-Lactoylglutathione; 2-Hydroxyethylenedicarboxylate; 2-(alpha-Hydroxyethyl)thiamine diphosphate; Acetyl adenylate; 2-Propylmalate; Enzyme N6-(lipoyl)lysine; Enzyme N6-(dihydrolipoyl)lysine; [Dihydrolipoyllysine-residue acetyltransferase] S-acetyldihydrolipoyllysine

[Modules complete in this genome]
Phosphate acetyltransferase-acetate kinase pathway, acetyl-CoA => acetate (M00579)
Pyruvate oxidation, pyruvate => acetyl-CoA (M00307)
CAM (Crassulacean acid metabolism), light (M00169)

[Related pathways]
Glycolysis / Gluconeogenesis; Citrate cycle (TCA cycle); Fatty acid biosynthesis; Alanine, aspartate and glutamate metabolism; Glycine, serine and threonine metabolism; Valine, leucine and isoleucine biosynthesis; Lysine biosynthesis; Glyoxylate and dicarboxylate metabolism; Propanoate metabolism; Butanoate metabolism; Nicotinate and nicotinamide metabolism
